KBase model GCF_000591055.1: Oxidative Phosphorylation
Organism: Natronomonas moolapensis 8.8.11
7 reactions and 10 genes.
The model file names no subsystems; reactions are grouped by the subsystem or pathway that their identifiers have in BiGG, VMH, KEGG or MetaCyc, so a group may be only a fragment of its pathway.

1. succinate dehyrdogenase
   FADH2 + Ubiquinone-8 -> FAD + H+ + Ubiquinol-8  (cytosol)
   Genes: (NMLP_RS04675 and NMLP_RS11240 and NMLP_RS04680) or NMLP_RS04670

2. quinone reductase, EC 1.6.5.2, 1.6.5.3
   NADH + H+ + 2-Demethylmenaquinone 8 -> NAD + 2-Demethylmenaquinol 8  (cytosol)
   Genes: NMLP_RS07060 or NMLP_RS12325

3. lactate oxidation, EC 1.1.2.3
   L-Lactate + Ubiquinone-8 -> Pyruvate + Ubiquinol-8  (cytosol)
   Genes: NMLP_RS00640

4. NADH dehydrogenase (menaquinone-8 & 0 protons), EC 1.6.5.3
   NADH + H+ + Menaquinone 8 -> NAD + Menaquinol 8  (cytosol)
   Genes: NMLP_RS07060 or NMLP_RS12325

5. cytochrome oxidase bd (menaquinol-8: 2 protons)
   0.5 O2 [cytosol] + 2 H+ [cytosol] + Menaquinol 8 [cytosol] -> H2O [cytosol] + 2 H+ [extracellular space] + Menaquinone 8 [cytosol]
   Genes: sdhC

6. glycerol-3-phosphate dehydrogenase (menaquinone-8), EC 1.1.99.5
   Glycerol-3-phosphate + Menaquinone 8 -> Glycerone-phosphate + Menaquinol 8  (cytosol)
   Genes: glpA and glpB

7. L-Lactate dehydrogenase (menaquinone), EC 1.1.2.3
   L-Lactate + Menaquinone 8 -> Pyruvate + Menaquinol 8  (cytosol)
   Genes: NMLP_RS00640